Glycerophospholipid metabolism in Paenarthrobacter aurescens

Class: Membrane lipid metabolism. Proteins placed by automatic annotation (unreviewed entries).

Member: glycerol-3-phosphate dehydrogenase [NAD(P)(+)] (EC 1.1.1.94); glycerol-3-phosphate dehydrogenase (NAD(+)) (EC 1.1.1.8). Genes: gpsA (AAU01_32070, A0A4Y3NFI3)
  sn-glycerol 3-phosphate + NAD(+) = dihydroxyacetone phosphate + NADH + H(+) [RHEA:11092]
  sn-glycerol 3-phosphate + NADP(+) = dihydroxyacetone phosphate + NADPH + H(+) [RHEA:11096]
